EMBL GEMs Dickeya zeae Ech586: Purine and Pyrimidine Biosynthesis
Organism: Dickeya zeae Ech586
25 reactions and 28 genes.
The model file names no subsystems; reactions are grouped by the subsystem or pathway that their identifiers have in BiGG, VMH, KEGG or MetaCyc, so a group may be only a fragment of its pathway.

1. Phosphoribosylaminoimidazole carboxylase (mutase rxn), EC 5.4.99.18
   5-amino-1-(5-phospho-D-ribosyl)imidazole-4-carboxylate ⇌ 5-phosphoribosyl-5-carboxyaminoimidazole  (cytosol)
   Genes: WP_012885614.1

2. Aspartate carbamoyltransferase, EC 2.1.3.2
   L-Aspartate + Carbamoyl phosphate → N-Carbamoyl-L-aspartate + H+ + Phosphate  (cytosol)
   Genes: WP_012883123.1 or (WP_012883122.1 and WP_012883123.1)

3. Dihydroorotase, EC 3.5.2.3
   (S)-Dihydroorotate + H2O ⇌ N-Carbamoyl-L-aspartate + H+  (cytosol)
   Genes: WP_012884271.1

4. CTP synthase (glutamine), EC 6.3.4.2
   ATP + L-Glutamine + H2O + UTP → ADP + CTP + L-Glutamate + 2 H+ + Phosphate  (cytosol)
   Genes: WP_012882993.1 or WP_012885963.1

5. Dihydoorotic acid dehydrogenase (quinone8)
   (S)-Dihydroorotate + Ubiquinone-8 → Orotate + Ubiquinol-8  (cytosol)
   Genes: WP_012884332.1

6. Orotate phosphoribosyltransferase, EC 2.4.2.10
   Orotidine 5'-phosphate + Diphosphate ⇌ Orotate + 5-Phospho-alpha-D-ribose 1-diphosphate  (cytosol)
   Genes: WP_012882896.1

7. Glutamine phosphoribosyldiphosphate amidotransferase, EC 2.4.2.14
   L-Glutamine + H2O + 5-Phospho-alpha-D-ribose 1-diphosphate → L-Glutamate + Diphosphate + 5-Phospho-beta-D-ribosylamine  (cytosol)
   Genes: WP_012885418.1

8. Phosphoribosylglycinamide synthase, EC 6.3.4.13
   ATP + Glycine + 5-Phospho-beta-D-ribosylamine ⇌ ADP + N1-(5-Phospho-D-ribosyl)glycinamide + H+ + Phosphate  (cytosol)
   Genes: WP_012882987.1

9. Phosphoribosylglycinamide formyltransferase, EC 2.1.2.2
   10-Formyltetrahydrofolate + N1-(5-Phospho-D-ribosyl)glycinamide ⇌ N2-Formyl-N1-(5-phospho-D-ribosyl)glycinamide + H+ + 5,6,7,8-Tetrahydrofolate  (cytosol)
   Genes: WP_012883831.1

10. Phosphoribosylformylglycinamidine synthase, EC 6.3.5.3
   ATP + N2-Formyl-N1-(5-phospho-D-ribosyl)glycinamide + L-Glutamine + H2O → ADP + 2-(Formamido)-N1-(5-phospho-D-ribosyl)acetamidine + L-Glutamate + H+ + Phosphate  (cytosol)
   Genes: WP_041165062.1

11. Phosphoribosylaminoimidazole synthase, EC 6.3.3.1
   ATP + 2-(Formamido)-N1-(5-phospho-D-ribosyl)acetamidine → ADP + 5-amino-1-(5-phospho-D-ribosyl)imidazole + 2 H+ + Phosphate  (cytosol)
   Genes: WP_012883832.1

12. Phosphoribosylaminoimidazole carboxylase, EC 6.3.4.18
   5-amino-1-(5-phospho-D-ribosyl)imidazole + ATP + Bicarbonate → 5-phosphoribosyl-5-carboxyaminoimidazole + ADP + H+ + Phosphate  (cytosol)
   Genes: WP_012885615.1

13. Phosphoribosylaminoimidazolecarboxamide formyltransferase, EC 2.1.2.3
   10-Formyltetrahydrofolate + 5-Amino-1-(5-Phospho-D-ribosyl)imidazole-4-carboxamide ⇌ 5-Formamido-1-(5-phospho-D-ribosyl)imidazole-4-carboxamide + 5,6,7,8-Tetrahydrofolate  (cytosol)
   Genes: WP_012882988.1

14. IMP cyclohydrolase, EC 3.5.4.10
   H2O + IMP ⇌ 5-Formamido-1-(5-phospho-D-ribosyl)imidazole-4-carboxamide  (cytosol)
   Genes: WP_012882988.1

15. GAR transformylase-T, EC 2.1.2.-
   ATP + Formate + N1-(5-Phospho-D-ribosyl)glycinamide → ADP + N2-Formyl-N1-(5-phospho-D-ribosyl)glycinamide + H+ + Phosphate  (cytosol)
   Genes: WP_012884855.1

16. Dihydroorotic acid (menaquinone-8)
   (S)-Dihydroorotate + Menaquinone 8 → Menaquinol 8 + Orotate  (cytosol)
   Genes: WP_012884332.1

17. Orotidine-5'-phosphate decarboxylase, EC 4.1.1.23
   H+ + Orotidine 5'-phosphate → CO2 + UMP  (cytosol)
   Genes: WP_012884379.1

18. Phosphoribosylaminoimidazolesuccinocarboxamide synthase, EC 6.3.2.6
   5-amino-1-(5-phospho-D-ribosyl)imidazole-4-carboxylate + L-Aspartate + ATP → (S)-2-[5-Amino-1-(5-phospho-D-ribosyl)imidazole-4-carboxamido]succinate + ADP + H+ + Phosphate  (cytosol)
   Genes: WP_012883842.1 or WP_012885278.1

19. Adenylosuccinate lyase, EC 4.3.2.2
   (S)-2-[5-Amino-1-(5-phospho-D-ribosyl)imidazole-4-carboxamido]succinate ⇌ 5-Amino-1-(5-Phospho-D-ribosyl)imidazole-4-carboxamide + Fumarate  (cytosol)
   Genes: WP_012884608.1 or WP_012886486.1

20. Adenylsuccinate lyase, EC 4.3.2.2
   N6-(1,2-Dicarboxyethyl)-AMP ⇌ AMP + Fumarate  (cytosol)
   Genes: WP_012884608.1 or WP_012886486.1

21. Adenylosuccinate synthase, EC 6.3.4.4
   L-Aspartate + GTP + IMP → N6-(1,2-Dicarboxyethyl)-AMP + GDP + 2 H+ + Phosphate  (cytosol)
   Genes: WP_012886266.1

22. GMP reductase, EC 1.7.1.7
   GMP + 2 H+ + Nicotinamide adenine dinucleotide phosphate - reduced → IMP + Nicotinamide adenine dinucleotide phosphate + Ammonium  (cytosol)
   Genes: WP_012886150.1

23. IMP dehydrogenase, EC 1.1.1.205
   H2O + IMP + Nicotinamide adenine dinucleotide → H+ + Nicotinamide adenine dinucleotide - reduced + Xanthosine 5'-phosphate  (cytosol)
   Genes: WP_012885691.1

24. GMP synthase, EC 6.3.5.2
   ATP + Ammonium + Xanthosine 5'-phosphate → AMP + GMP + 2 H+ + Diphosphate  (cytosol)
   Genes: WP_012884102.1 or WP_012884516.1 or WP_071818947.1

25. GMP synthase, EC 6.3.5.2
   ATP + L-Glutamine + H2O + Xanthosine 5'-phosphate → AMP + L-Glutamate + GMP + 2 H+ + Diphosphate  (cytosol)
   Genes: WP_012884102.1 or WP_012884516.1 or WP_012885690.1 or WP_071818947.1